A KEGG organism pathway
Organism: Sphingopyxis fribergensis (Prokaryotes > Bacteria > Alphaproteobacteria > Sphingopyxis)
Genes are placed on KEGG's reference pathway by orthology. The organism may not use every step.

Genes
rpoB (SKP52_06440): DNA-directed RNA polymerase subunit beta [K03043; EC 2.7.7.6]
rpoC (SKP52_06445): DNA-directed RNA polymerase subunit beta' [K03046; EC 2.7.7.6]
rpoA (SKP52_17135): DNA-directed RNA polymerase subunit alpha [K03040; EC 2.7.7.6]
SKP52_10680: DNA-directed RNA polymerase subunit omega [K03060; EC 2.7.7.6]

This pathway is RNA polymerase - Sphingopyxis fribergensis.
KEGG pathway sphk03020
Class: Genetic Information Processing > Transcription
